One subsystem of EMBL GEMs Rhodovibrio salinarum DSM 9154, a genome-scale metabolic model of Rhodovibrio salinarum DSM 9154: 6 reactions and 3 genes.
The model file names no subsystems; reactions are grouped by the subsystem or pathway that their identifiers have in BiGG, VMH, KEGG or MetaCyc, so a group may be only a fragment of its pathway.

- H2O + NAD+ + Propanal → 2 H+ + NADH + Propionate (n-C3:0) in the cytosol. Aldehyde dehydrogenase  propanal  NAD, encoded by WP_027289812.1.
- H2O + NAD+ + Hexanal → 2 H+ + Hexanoate (n-C6:0) + NADH in the cytosol. Aldehyde dehydrogenase  hexanal  NAD (EC 1.2.1.3, 1.2.1.36, 1.2.1.48), encoded by WP_027289812.1.
- H2O + Formamide → Formate + Ammonium in the cytosol. FORAMD (EC 3.5.1.49), encoded by WP_081728598.1.
- 2-Methylcitrate ⇌ Methylisocitrate in the cytosol. Methyl cis aconitase, no gene assigned.
- Beta D glucose 6 phosphate ⇌ Beta D Glucose 1 phosphate in the cytosol. B phosphoglucomutase (EC 5.4.2.6), no gene assigned.
- H+ + L-tartrate → CO2 + (R)-Glycerate in the cytosol. Tartrate decarboxylase (EC 4.1.1.73), encoded by WP_027289863.1.

Subsystem: Carbohydrates and related molecules